A KEGG organism pathway
Organism: Kwoniella botswanensis (Eukaryotes > Fungi > Basidiomycetes > Tremellomycetes)
Genes are placed on KEGG's reference pathway by orthology. The organism may not use every step.
Only part of this genome's gene assignments is listed here.

[Genes]
- L199_008563 (90019547): glycogen synthase kinase 3 beta [K03083; EC 2.7.11.26]
- L199_004771 (90015755): mitogen-activated protein kinase 1/3 [K04371; EC 2.7.11.24]
- L199_004805 (90015789): mitogen-activated protein kinase 1/3 [K04371; EC 2.7.11.24]
- L199_001615 (90012602): Ras-related C3 botulinum toxin substrate 1 [K04392]
- L199_000641 (90011628): cell division control protein 42 [K04393]
- L199_003151 (90014136): p38 MAP kinase [K04441; EC 2.7.11.24]
- L199_006535 (90017519): Ras homolog gene family, member A [K04513]
- L199_005435 (90016419): actin related protein 2/3 complex, subunit 4 [K05755]
- L199_007643 (90018627): actin related protein 2/3 complex, subunit 3 [K05756]
- L199_001895 (90012882): actin related protein 2/3 complex, subunit 1A/1B [K05757]
- L199_006413 (90017397): actin related protein 2/3 complex, subunit 2 [K05758]
- L199_008403 (90019387): serine/threonine-protein phosphatase PP1 catalytic subunit [K06269; EC 3.1.3.16]
- L199_002851 (90013837): 14-3-3 protein epsilon [K06630]
- L199_001157 (90012144): MOB kinase activator 1 [K06685]
- L199_005839 (90016823): GTPase KRas [K07827]
- L199_005569 (90016553): myosin I [K10356]
- L199_005276 (90016260): actin-related protein 2 [K17260]
- L199_005012 (90015996): actin-related protein 3 [K18584]

Name of this pathway: Cadherin signaling - Kwoniella botswanensis
KEGG pathway kbo04519
